Cysteine and methionine metabolism - Prescottella equi
KEGG pathway req00270
Organism: Prescottella equi (Prokaryotes > Bacteria > Actinomycetota > Prescottella)
Projected from a reference pathway through KEGG orthologs, so not all of it need apply to this organism.
Class: Metabolism > Amino acid metabolism

Methionine degradation (module M00035, complete in this genome):
Step 1: L-Methionine => S-Adenosyl-L-methionine. Orthophosphate + Diphosphate + S-Adenosyl-L-methionine <=> ATP + L-Methionine + H2O (R00177, EC 2.5.1.6). Catalysed by S-adenosylmethionine synthetase: REQ_21740.
Step 2: S-Adenosyl-L-methionine => S-Adenosyl-L-homocysteine. S-Adenosyl-L-methionine + DNA cytosine <=> S-Adenosyl-L-homocysteine + 5-Methylcytosine in DNA (R04858, EC 2.1.1.37). Catalysed by DNA (cytosine-5)-methyltransferase 1: REQ_02900.
Step 3: S-Adenosyl-L-homocysteine => L-Homocysteine. S-Adenosyl-L-homocysteine + H2O <=> Adenosine + L-Homocysteine (R00192, EC 3.13.2.1). Catalysed by adenosylhomocysteinase: sahH (REQ_33390).
Step 4: L-Serine + L-Homocysteine => L-Cystathionine. L-Serine + L-Homocysteine <=> L-Cystathionine + H2O (R01290, EC 4.2.1.22). Catalysed by cystathionine beta-synthase: cysB (REQ_12820).

Cysteine biosynthesis, serine => cysteine (module M00021, complete in this genome):
Step 1: L-Serine <=> O-Acetyl-L-serine. L-Serine + Acetyl-CoA <=> O-Acetyl-L-serine + CoA (R00586, EC 2.3.1.30). Catalysed by serine O-acetyltransferase: cysE (REQ_41260).
Step 2: O-Acetyl-L-serine + Hydrogen sulfide => L-Cysteine. O-Acetyl-L-serine + Hydrogen sulfide <=> L-Cysteine + Acetate (R00897, EC 2.5.1.47). Catalysed by cysteine synthase: REQ_37350, cysK_M (REQ_41270).

Methionine biosynthesis, aspartate => homoserine => methionine (module M00017, partly present):
Step 1: L-Aspartate => 4-Phospho-L-aspartate. ATP + L-Aspartate <=> ADP + 4-Phospho-L-aspartate (R00480, EC 2.7.2.4). Catalysed by aspartate kinase: REQ_04410.
Step 2: 4-Phospho-L-aspartate => L-Aspartate 4-semialdehyde. L-Aspartate 4-semialdehyde + Orthophosphate + NADP+ <=> 4-Phospho-L-aspartate + NADPH + H+ (R02291, EC 1.2.1.11). Catalysed by aspartate-semialdehyde dehydrogenase: REQ_04420.
Step 3: L-Aspartate 4-semialdehyde <=> L-Homoserine. L-Homoserine + NAD+ <=> L-Aspartate 4-semialdehyde + NADH + H+ (R01773, EC 1.1.1.3). Catalysed by homoserine dehydrogenase: thrA (REQ_17440). Alternatively: L-Homoserine + NADP+ <=> L-Aspartate 4-semialdehyde + NADPH + H+ (R01775, EC 1.1.1.3). Catalysed by homoserine dehydrogenase: thrA.
Step 4: L-Homoserine <=> O-Succinyl-L-homoserine. Succinyl-CoA + L-Homoserine <=> CoA + O-Succinyl-L-homoserine (R01777, EC 2.3.1.46). Catalysed by homoserine O-acetyltransferase/O-succinyltransferase: metA (REQ_34440), REQ_42790; homoserine O-succinyltransferase/O-acetyltransferase: REQ_09670.
Step 5: O-Succinyl-L-homoserine => L-Cystathionine. O-Succinyl-L-homoserine + L-Cysteine <=> L-Cystathionine + Succinate (R03260, EC 2.5.1.48). Catalysed by cystathionine gamma-synthase: metB (REQ_12840).
Step 6: From the product of step 3: L-Homoserine => O-Phospho-L-homoserine. ATP + L-Homoserine <=> ADP + O-Phospho-L-homoserine (R01771, EC 2.7.1.39). Catalysed by homoserine kinase: thrB (REQ_17460).
Step 7: O-Phospho-L-homoserine => L-Cystathionine. Reaction R13363. No gene is listed for this step.
Step 8: L-Cystathionine => L-Homocysteine. Reaction R01286. No gene is listed for this step.
Step 9: L-Homocysteine => L-Methionine. 5-Methyltetrahydrofolate + L-Homocysteine <=> Tetrahydrofolate + L-Methionine (R00946, EC 2.1.1.13). Catalysed by 5-methyltetrahydrofolate--homocysteine methyltransferase: metH (REQ_23110). Alternatively: 5-Methyltetrahydropteroyltri-L-glutamate + L-Homocysteine <=> Tetrahydropteroyltri-L-glutamate + L-Methionine (R04405, EC 2.1.1.14). Catalysed by 5-methyltetrahydropteroyltriglutamate--homocysteine methyltransferase: metE (REQ_09100), REQ_38270.

Further reactions:
S-Adenosylmethioninamine => 5'-Methylthioadenosine. S-Adenosylmethioninamine + Putrescine <=> 5'-Methylthioadenosine + Spermidine (R01920, EC 2.5.1.16). Catalysed by spermidine synthase: speE (REQ_28840).
5'-Methylthioadenosine => 5-Methylthio-D-ribose. 5'-Methylthioadenosine + H2O <=> Adenine + 5-Methylthio-D-ribose (R01401, EC 3.2.2.9). Catalysed by adenosylhomocysteine nucleosidase: REQ_32160.
5'-Methylthioadenosine => S-Methyl-5-thio-D-ribose 1-phosphate. 5'-Methylthioadenosine + Orthophosphate <=> Adenine + S-Methyl-5-thio-D-ribose 1-phosphate (R01402, EC 2.4.2.28). Catalysed by purine-nucleoside/S-methyl-5'-thioadenosine phosphorylase / adenosine deaminase: REQ_27750.
S-Adenosyl-L-homocysteine => S-Ribosyl-L-homocysteine. S-Adenosyl-L-homocysteine + H2O <=> S-Ribosyl-L-homocysteine + Adenine (R00194, EC 3.2.2.9). Catalysed by adenosylhomocysteine nucleosidase: REQ_32160.
Methanethiol => L-Methionine. O-Acetyl-L-homoserine + Methanethiol <=> L-Methionine + Acetate (R00651, EC 2.5.1.49). Catalysed by O-acetylhomoserine (thiol)-lyase: metC (REQ_34430).
L-Homoserine => O-Acetyl-L-homoserine. Acetyl-CoA + L-Homoserine <=> CoA + O-Acetyl-L-homoserine (R01776, EC 2.3.1.31). Catalysed by homoserine O-acetyltransferase/O-succinyltransferase: metA, REQ_42790; homoserine O-succinyltransferase/O-acetyltransferase: REQ_09670.
O-Acetyl-L-homoserine => L-Homocysteine. O-Acetyl-L-homoserine + Hydrogen sulfide <=> L-Homocysteine + Acetate (R01287, EC 2.5.1.49). Catalysed by O-acetylhomoserine (thiol)-lyase: metC.
O-Acetyl-L-homoserine => L-Homocysteine. O-Acetyl-L-homoserine + Thiosulfate + Thioredoxin + H+ <=> L-Homocysteine + Sulfite + Thioredoxin disulfide + Acetate (R02026). Catalysed by cystathionine gamma-synthase: metB; O-acetylhomoserine (thiol)-lyase: metC.
O-Acetyl-L-homoserine => L-Cystathionine. O-Acetyl-L-homoserine + L-Cysteine <=> L-Cystathionine + Acetate (R03217, EC 2.5.1.48). Catalysed by cystathionine gamma-synthase: metB.
O-Succinyl-L-homoserine => 2-Oxobutanoate. O-Succinyl-L-homoserine + H2O <=> 2-Oxobutanoate + Succinate + Ammonia (R00999, EC 2.5.1.48). Catalysed by cystathionine gamma-synthase: metB.
2-Oxobutanoate <=> (S)-2-Aminobutanoate. (S)-2-Aminobutanoate + 2-Oxoglutarate <=> 2-Oxobutanoate + L-Glutamate (R10991, EC 2.6.1.42). Catalysed by branched-chain amino acid aminotransferase: ilvE (REQ_28380), REQ_39640.
(S)-2-Aminobutanoate => gamma-L-Glutamyl-L-2-aminobutyrate. ATP + L-Glutamate + (S)-2-Aminobutanoate <=> ADP + Orthophosphate + gamma-L-Glutamyl-L-2-aminobutyrate (R10993, EC 6.3.2.2). Catalysed by glutamate---cysteine ligase: REQ_12460.
O-Succinyl-L-homoserine => L-Homocysteine. O-Succinyl-L-homoserine + Hydrogen sulfide <=> L-Homocysteine + Succinate (R01288, EC 2.5.1.48, 2.5.1.-). Catalysed by cystathionine gamma-synthase: metB; O-succinylhomoserine sulfhydrylase: REQ_39290.
Mercaptopyruvate => Pyruvate. Mercaptopyruvate + Thioredoxin <=> Hydrogen sulfide + Pyruvate + Thioredoxin disulfide (R03105, EC 2.8.1.2). Catalysed by thiosulfate/3-mercaptopyruvate sulfurtransferase: REQ_08560, REQ_28540, REQ_33890.
D-Cysteine => Pyruvate. D-Cysteine + H2O <=> Hydrogen sulfide + Ammonia + Pyruvate (R01874, EC 4.4.1.15). Catalysed by D-cysteine desulfhydrase: REQ_07970.
O-Phospho-L-serine <=> 3-Phosphonooxypyruvate. O-Phospho-L-serine + 2-Oxoglutarate <=> 3-Phosphonooxypyruvate + L-Glutamate (R04173, EC 2.6.1.52). Catalysed by phosphoserine aminotransferase: serC (REQ_09870).
3-Phosphonooxypyruvate <=> 3-Phospho-D-glycerate. 3-Phospho-D-glycerate + NAD+ <=> 3-Phosphonooxypyruvate + NADH + H+ (R01513, EC 1.1.1.95). Catalysed by D-3-phosphoglycerate dehydrogenase / 2-oxoglutarate reductase: REQ_31440.
O-Phospho-L-serine => L-Cysteine. O-Phospho-L-serine + Hydrogen sulfide <=> L-Cysteine + Orthophosphate (R07274, EC 2.5.1.47). Catalysed by cysteine synthase: REQ_37350, cysK_M.
(2R)-3-Sulfolactate <=> 3-Sulfopyruvate. (2R)-3-Sulfolactate + NAD+ <=> 3-Sulfopyruvate + NADH + H+ (R07136, EC 1.1.1.37). Catalysed by malate dehydrogenase: REQ_21010.

Modules complete in this genome:
Cysteine biosynthesis, serine => cysteine (M00021)
Methionine degradation (M00035)
